L-tyrosine biosynthesis in Arthrobacter terricola

Class: Amino-acid biosynthesis. Proteins placed by automatic annotation (unreviewed entries).

Sub-pathway: (4-hydroxyphenyl)pyruvate from prephenate (NAD(+) route)
Step 1 of 1: prephenate dehydrogenase (EC 1.3.1.12). Genes: E1809_24905 (A0A4R5K6W5)
  prephenate + NAD(+) = 3-(4-hydroxyphenyl)pyruvate + CO2 + NADH [RHEA:13869]
